A KEGG organism pathway
Organism: Apostichopus japonicus (Japanese sea cucumber) (Eukaryotes > Animals > other Deuterostomes > Echinoderms)
Projected from a reference pathway through KEGG orthologs, so not all of it need apply to this organism.
Only part of this genome's gene assignments is listed here.

Reactions:
2-Aminoethylphosphonate => CMP-2-aminoethylphosphonate. CTP + 2-Aminoethylphosphonate <=> Diphosphate + CMP-2-aminoethylphosphonate (R04247, EC 2.7.7.14). Catalysed by ethanolamine-phosphate cytidylyltransferase: 139959351.
CMP-2-aminoethylphosphonate => Diacylglyceryl-2-aminoethylphosphonate. CMP-2-aminoethylphosphonate + 1,2-Diacyl-sn-glycerol <=> CMP + Diacylglyceryl-2-aminoethylphosphonate (R04920, EC 2.7.8.1). Catalysed by ethanolaminephosphotransferase: 139973894; choline/ethanolamine phosphotransferase: 139969518.
N-Trimethyl-2-aminoethylphosphonate => CMP-N-trimethyl-2-aminoethylphosphonate. CTP + N-Trimethyl-2-aminoethylphosphonate <=> Diphosphate + CMP-N-trimethyl-2-aminoethylphosphonate (R02590, EC 2.7.7.15). Catalysed by choline-phosphate cytidylyltransferase: 139975126.
CMP-N-trimethyl-2-aminoethylphosphonate => Diacylglyceryl-N-trimethyl-2-aminoethylphosphonate. CMP-N-trimethyl-2-aminoethylphosphonate + 1,2-Diacyl-sn-glycerol <=> CMP + Diacylglyceryl-N-trimethyl-2-aminoethylphosphonate (R04922, EC 2.7.8.2). Catalysed by choline/ethanolamine phosphotransferase: 139969518.

Name of this pathway: Phosphonate and phosphinate metabolism - Apostichopus japonicus (Japanese sea cucumber)
KEGG pathway ajj00440
Class: Metabolism > Metabolism of other amino acids
